Organism: Celerinatantimonas diazotrophica. Proteins placed by automatic annotation (unreviewed entries).

Sub-pathway: acetyl-CoA from acetate
Step 1 of 2: acetate kinase (EC 2.7.2.1). Genes: ackA (EV690_1992, A0A4R1JLH4)
  acetate + ATP = acetyl phosphate + ADP [RHEA:11352]
Step 2 of 2: phosphate acetyltransferase (EC 2.3.1.8). Genes: EV690_1993 (A0A4R1JLJ1)
  acetyl-CoA + phosphate = acetyl phosphate + CoA [RHEA:19521]

Pathway: acetyl-CoA biosynthesis (metabolic intermediate biosynthesis) in Celerinatantimonas diazotrophica.
